A KEGG organism pathway
Organism: Panulirus ornatus (ornate spiny lobster) (Eukaryotes > Animals > other Arthropods > Crustaceans)
Projected from a reference pathway through KEGG orthologs, so not all of it need apply to this organism.
Only part of this genome's gene assignments is listed here.

## Reaction sequence 1
1) Acetyl-[acyl-carrier protein] + Malonyl-[acyl-carrier protein] => Acetoacetyl-[acp]. Acetyl-[acyl-carrier protein] + Malonyl-[acyl-carrier protein] <=> Acetoacetyl-[acp] + CO2 + Acyl-carrier protein (R04355, EC 2.3.1.179, 2.3.1.85). Catalysed by fatty acid synthase, animal type: 139764374; 3-oxoacyl-[acyl-carrier-protein] synthase II: 139748163.
2) Acetoacetyl-[acp] <=> (3R)-3-Hydroxybutanoyl-[acyl-carrier protein]. (3R)-3-Hydroxybutanoyl-[acyl-carrier protein] + NADP+ <=> Acetoacetyl-[acp] + NADPH + H+ (R04533, EC 2.3.1.85). Catalysed by fatty acid synthase, animal type: 139764374.
3) (3R)-3-Hydroxybutanoyl-[acyl-carrier protein] <=> But-2-enoyl-[acyl-carrier protein]. (3R)-3-Hydroxybutanoyl-[acyl-carrier protein] <=> But-2-enoyl-[acyl-carrier protein] + H2O (R04428, EC 2.3.1.85). Catalysed by fatty acid synthase, animal type: 139764374.
4) But-2-enoyl-[acyl-carrier protein] <=> Butyryl-[acp]. Butyryl-[acp] + NADP+ <=> But-2-enoyl-[acyl-carrier protein] + NADPH + H+ (R04430, EC 2.3.1.85, 1.3.1.-). Catalysed by fatty acid synthase, animal type: 139764374; mitochondrial enoyl-[acyl-carrier protein] reductase / trans-2-enoyl-CoA reductase: 139759656.
5) Butyryl-[acp] + Malonyl-[acyl-carrier protein] => 3-Oxohexanoyl-[acp]. Butyryl-[acp] + Malonyl-[acyl-carrier protein] <=> 3-Oxohexanoyl-[acp] + CO2 + Acyl-carrier protein (R04952, EC 2.3.1.179, 2.3.1.85). Catalysed by fatty acid synthase, animal type: 139764374; 3-oxoacyl-[acyl-carrier-protein] synthase II: 139748163.
6) 3-Oxohexanoyl-[acp] <=> (3R)-3-Hydroxyhexanoyl-[acyl-carrier protein]. (3R)-3-Hydroxyhexanoyl-[acyl-carrier protein] + NADP+ <=> 3-Oxohexanoyl-[acp] + NADPH + H+ (R04953, EC 2.3.1.85). Catalysed by fatty acid synthase, animal type: 139764374.
7) (3R)-3-Hydroxyhexanoyl-[acyl-carrier protein] <=> trans-Hex-2-enoyl-[acp]. (3R)-3-Hydroxyhexanoyl-[acyl-carrier protein] <=> trans-Hex-2-enoyl-[acp] + H2O (R04954, EC 2.3.1.85). Catalysed by fatty acid synthase, animal type: 139764374.
8) trans-Hex-2-enoyl-[acp] <=> Hexanoyl-[acp]. Hexanoyl-[acp] + NADP+ <=> trans-Hex-2-enoyl-[acp] + NADPH + H+ (R04956, EC 2.3.1.85, 1.3.1.-). Catalysed by fatty acid synthase, animal type: 139764374; mitochondrial enoyl-[acyl-carrier protein] reductase / trans-2-enoyl-CoA reductase: 139759656.
9) Hexanoyl-[acp] + Malonyl-[acyl-carrier protein] => 3-Oxooctanoyl-[acp]. Hexanoyl-[acp] + Malonyl-[acyl-carrier protein] <=> 3-Oxooctanoyl-[acp] + CO2 + Acyl-carrier protein (R04957, EC 2.3.1.179, 2.3.1.85). Catalysed by fatty acid synthase, animal type: 139764374; 3-oxoacyl-[acyl-carrier-protein] synthase II: 139748163.
10) 3-Oxooctanoyl-[acp] <=> (3R)-3-Hydroxyoctanoyl-[acyl-carrier protein]. (3R)-3-Hydroxyoctanoyl-[acyl-carrier protein] + NADP+ <=> 3-Oxooctanoyl-[acp] + NADPH + H+ (R04536, EC 2.3.1.85). Catalysed by fatty acid synthase, animal type: 139764374.
11) (3R)-3-Hydroxyoctanoyl-[acyl-carrier protein] <=> trans-Oct-2-enoyl-[acp]. (3R)-3-Hydroxyoctanoyl-[acyl-carrier protein] <=> trans-Oct-2-enoyl-[acp] + H2O (R04537, EC 2.3.1.85). Catalysed by fatty acid synthase, animal type: 139764374.
12) trans-Oct-2-enoyl-[acp] <=> Octanoyl-[acp]. Octanoyl-[acp] + NADP+ <=> trans-Oct-2-enoyl-[acp] + NADPH + H+ (R04959, EC 2.3.1.85, 1.3.1.-). Catalysed by fatty acid synthase, animal type: 139764374; mitochondrial enoyl-[acyl-carrier protein] reductase / trans-2-enoyl-CoA reductase: 139759656.
13) Octanoyl-[acp] + Malonyl-[acyl-carrier protein] => 3-Oxodecanoyl-[acp]. Octanoyl-[acp] + Malonyl-[acyl-carrier protein] <=> 3-Oxodecanoyl-[acp] + CO2 + Acyl-carrier protein (R04960, EC 2.3.1.179, 2.3.1.85). Catalysed by fatty acid synthase, animal type: 139764374; 3-oxoacyl-[acyl-carrier-protein] synthase II: 139748163.
14) 3-Oxodecanoyl-[acp] <=> (3R)-3-Hydroxydecanoyl-[acyl-carrier protein]. (3R)-3-Hydroxydecanoyl-[acyl-carrier protein] + NADP+ <=> 3-Oxodecanoyl-[acp] + NADPH (R04534, EC 2.3.1.85). Catalysed by fatty acid synthase, animal type: 139764374.
15) (3R)-3-Hydroxydecanoyl-[acyl-carrier protein] <=> trans-Dec-2-enoyl-[acp]. (3R)-3-Hydroxydecanoyl-[acyl-carrier protein] <=> trans-Dec-2-enoyl-[acp] + H2O (R04535, EC 2.3.1.85). Catalysed by fatty acid synthase, animal type: 139764374.
16) trans-Dec-2-enoyl-[acp] <=> Decanoyl-[acp]. Decanoyl-[acp] + NADP+ <=> trans-Dec-2-enoyl-[acp] + NADPH + H+ (R04962, EC 2.3.1.85, 1.3.1.-). Catalysed by fatty acid synthase, animal type: 139764374; mitochondrial enoyl-[acyl-carrier protein] reductase / trans-2-enoyl-CoA reductase: 139759656.
17) Decanoyl-[acp] + Malonyl-[acyl-carrier protein] => 3-Oxododecanoyl-[acp]. Decanoyl-[acp] + Malonyl-[acyl-carrier protein] <=> 3-Oxododecanoyl-[acp] + CO2 + Acyl-carrier protein (R04963, EC 2.3.1.179, 2.3.1.85). Catalysed by fatty acid synthase, animal type: 139764374; 3-oxoacyl-[acyl-carrier-protein] synthase II: 139748163.
18) 3-Oxododecanoyl-[acp] <=> (3R)-3-Hydroxydodecanoyl-[acyl-carrier protein]. (3R)-3-Hydroxydodecanoyl-[acyl-carrier protein] + NADP+ <=> 3-Oxododecanoyl-[acp] + NADPH + H+ (R04964, EC 2.3.1.85). Catalysed by fatty acid synthase, animal type: 139764374.
19) (3R)-3-Hydroxydodecanoyl-[acyl-carrier protein] <=> trans-Dodec-2-enoyl-[acp]. (3R)-3-Hydroxydodecanoyl-[acyl-carrier protein] <=> trans-Dodec-2-enoyl-[acp] + H2O (R04965, EC 2.3.1.85). Catalysed by fatty acid synthase, animal type: 139764374.
20) trans-Dodec-2-enoyl-[acp] <=> Dodecanoyl-[acyl-carrier protein]. Dodecanoyl-[acyl-carrier protein] + NADP+ <=> trans-Dodec-2-enoyl-[acp] + NADPH + H+ (R04725, EC 2.3.1.85, 1.3.1.-). Catalysed by fatty acid synthase, animal type: 139764374; mitochondrial enoyl-[acyl-carrier protein] reductase / trans-2-enoyl-CoA reductase: 139759656.
21) Dodecanoyl-[acyl-carrier protein] + Malonyl-[acyl-carrier protein] => 3-Oxotetradecanoyl-[acp]. Dodecanoyl-[acyl-carrier protein] + Malonyl-[acyl-carrier protein] <=> 3-Oxotetradecanoyl-[acp] + CO2 + Acyl-carrier protein (R04726, EC 2.3.1.179, 2.3.1.85). Catalysed by fatty acid synthase, animal type: 139764374; 3-oxoacyl-[acyl-carrier-protein] synthase II: 139748163.
22) 3-Oxotetradecanoyl-[acp] <=> (3R)-3-Hydroxytetradecanoyl-[acyl-carrier protein]. (3R)-3-Hydroxytetradecanoyl-[acyl-carrier protein] + NADP+ <=> 3-Oxotetradecanoyl-[acp] + NADPH + H+ (R04566, EC 2.3.1.85). Catalysed by fatty acid synthase, animal type: 139764374.
23) (3R)-3-Hydroxytetradecanoyl-[acyl-carrier protein] <=> trans-Tetradec-2-enoyl-[acp]. (3R)-3-Hydroxytetradecanoyl-[acyl-carrier protein] <=> trans-Tetradec-2-enoyl-[acp] + H2O (R04568, EC 2.3.1.85). Catalysed by fatty acid synthase, animal type: 139764374.
24) trans-Tetradec-2-enoyl-[acp] <=> Tetradecanoyl-[acp]. Tetradecanoyl-[acp] + NADP+ <=> trans-Tetradec-2-enoyl-[acp] + NADPH + H+ (R04967, EC 2.3.1.85, 1.3.1.-). Catalysed by fatty acid synthase, animal type: 139764374; mitochondrial enoyl-[acyl-carrier protein] reductase / trans-2-enoyl-CoA reductase: 139759656.
25) Tetradecanoyl-[acp] + Malonyl-[acyl-carrier protein] => 3-Oxohexadecanoyl-[acp]. Tetradecanoyl-[acp] + Malonyl-[acyl-carrier protein] <=> 3-Oxohexadecanoyl-[acp] + CO2 + Acyl-carrier protein (R04968, EC 2.3.1.179, 2.3.1.85). Catalysed by fatty acid synthase, animal type: 139764374; 3-oxoacyl-[acyl-carrier-protein] synthase II: 139748163.
26) 3-Oxohexadecanoyl-[acp] <=> (3R)-3-Hydroxypalmitoyl-[acyl-carrier protein]. (3R)-3-Hydroxypalmitoyl-[acyl-carrier protein] + NADP+ <=> 3-Oxohexadecanoyl-[acp] + NADPH + H+ (R04543, EC 2.3.1.85). Catalysed by fatty acid synthase, animal type: 139764374.
27) (3R)-3-Hydroxypalmitoyl-[acyl-carrier protein] <=> trans-Hexadec-2-enoyl-[acp]. (3R)-3-Hydroxypalmitoyl-[acyl-carrier protein] <=> trans-Hexadec-2-enoyl-[acp] + H2O (R04544, EC 2.3.1.85). Catalysed by fatty acid synthase, animal type: 139764374.
28) trans-Hexadec-2-enoyl-[acp] <=> Hexadecanoyl-[acp]. Hexadecanoyl-[acp] + NADP+ <=> trans-Hexadec-2-enoyl-[acp] + NADPH + H+ (R04970, EC 2.3.1.85, 1.3.1.-). Catalysed by fatty acid synthase, animal type: 139764374; mitochondrial enoyl-[acyl-carrier protein] reductase / trans-2-enoyl-CoA reductase: 139759656.

## Reaction sequence 2
1) Acetyl-CoA <=> Malonyl-CoA. ATP + Acetyl-CoA + HCO3- <=> ADP + Orthophosphate + Malonyl-CoA (R00742, EC 6.4.1.2). Catalysed by acetyl-CoA carboxylase / biotin carboxylase 1: ACC (139750796).
2) Malonyl-CoA => Malonyl-[acyl-carrier protein]. Malonyl-CoA + Acyl-carrier protein <=> CoA + Malonyl-[acyl-carrier protein] (R01626, EC 2.3.1.39, 2.3.1.85). Catalysed by [acyl-carrier-protein] S-malonyltransferase: beg (139764121); fatty acid synthase, animal type: 139764374.
3) From the substrate of step 1: Acetyl-CoA => Acetyl-[acyl-carrier protein]. Acetyl-CoA + Acyl-carrier protein <=> CoA + Acetyl-[acyl-carrier protein] (R01624, EC 2.3.1.85). Catalysed by fatty acid synthase, animal type: 139764374.
4) Acetyl-[acyl-carrier protein] + Malonyl-[acyl-carrier protein] => Acetoacetyl-[acp]. Reaction R04355 (139764374, 139748163), as in step 1 of reaction sequence 1.

## Further reactions
* Hexadecanoic acid => Palmitoyl-CoA. ATP + Hexadecanoic acid + CoA <=> AMP + Palmitoyl-CoA + Diphosphate (R01280, EC 6.2.1.3). Catalysed by long-chain-fatty-acid---CoA ligase: 139749778, 139765160; long-chain-fatty-acid---CoA ligase: 139747201, 139760096.
* Acyl-[acyl-carrier protein] + Malonyl-[acyl-carrier protein] => 3-Oxoacyl-[acyl-carrier protein]. Acyl-[acyl-carrier protein] + Malonyl-[acyl-carrier protein] <=> 3-Oxoacyl-[acyl-carrier protein] + CO2 + Acyl-carrier protein (R02768, EC 2.3.1.179). Catalysed by 3-oxoacyl-[acyl-carrier-protein] synthase II: 139748163.
* trans-2,3-Dehydroacyl-[acyl-carrier protein] <=> Acyl-[acyl-carrier protein]. Acyl-[acyl-carrier protein] + NADP+ <=> trans-2,3-Dehydroacyl-[acyl-carrier protein] + NADPH + H+ (R01404, EC 1.3.1.-). Catalysed by fatty acid synthase, animal type: 139764374; mitochondrial enoyl-[acyl-carrier protein] reductase / trans-2-enoyl-CoA reductase: 139759656.
* Hexadecanoyl-[acp] + Malonyl-[acyl-carrier protein] => 3-Oxostearoyl-[acp]. Hexadecanoyl-[acp] + Malonyl-[acyl-carrier protein] <=> 3-Oxostearoyl-[acp] + Acyl-carrier protein + CO2 (R07762, EC 2.3.1.179). Catalysed by 3-oxoacyl-[acyl-carrier-protein] synthase II: 139748163.
* Tetradecanoyl-[acp] => Tetradecanoic acid. Tetradecanoyl-[acp] + H2O <=> Acyl-carrier protein + Tetradecanoic acid (R08159, EC 3.1.2.14). Catalysed by fatty acid synthase, animal type: 139764374.
* Hexadecanoyl-[acp] => Hexadecanoic acid. Hexadecanoyl-[acp] + H2O <=> Acyl-carrier protein + Hexadecanoic acid (R01706, EC 2.3.1.85). Catalysed by fatty acid synthase, animal type: 139764374.
* Malonyl-CoA + Acetyl-CoA => Long-chain fatty acid. Acetyl-CoA + n Malonyl-CoA + 2n NADPH + 2n H+ <=> Long-chain fatty acid + n CO2 + 2n NADP+ + (n+1) CoA + n H2O (R05188, EC 2.3.1.85). Catalysed by fatty acid synthase, animal type: 139764374.
* Long-chain fatty acid => Long-chain acyl-CoA. ATP + Long-chain fatty acid + CoA <=> AMP + Diphosphate + Long-chain acyl-CoA (R00390, EC 6.2.1.3). Catalysed by long-chain-fatty-acid---CoA ligase: 139749778, 139765160; long-chain-fatty-acid---CoA ligase: 139747201, 139760096.
* Malonate => Malonyl-CoA. ATP + Malonate + CoA <=> AMP + Diphosphate + Malonyl-CoA (R12300, EC 6.2.1.76, 6.2.1.-). Catalysed by malonyl-CoA/methylmalonyl-CoA synthetase: Acsf3 (139762700).

## Other genes on the map
* 139749796: 17beta-estradiol 17-dehydrogenase / 3alpha(17beta)-hydroxysteroid dehydrogenase (NAD+) / 3-oxoacyl-[acyl-carrier protein] reductase alpha subunit [K13370; EC 1.1.1.62, 1.1.1.239]

The pathway described above: Fatty acid biosynthesis - Panulirus ornatus (ornate spiny lobster)
KEGG pathway porn00061
Class: Metabolism > Lipid metabolism

## Modules complete in this genome
* beta-Oxidation, acyl-CoA synthesis (M00086)
* Fatty acid biosynthesis, initiation (M00082)
* Fatty acid biosynthesis, elongation (M00083)
